Escherichia coli CVM N56338
===========================

Carbohydrate-active enzymes of this genome, by CAZy family (locus or protein name [GenBank protein]).
Taxonomy ID: 562
Lineage: cellular organisms; Bacteria; Pseudomonadati; Pseudomonadota; Gammaproteobacteria; Enterobacterales; Enterobacteriaceae; Escherichia
Glycoside Hydrolases (GH) in 48 proteins; GlycosylTransferases (GT) in 45 proteins; Carbohydrate Esterases (CE) in 6 proteins; Carbohydrate-Binding Modules (CBM) in 8 proteins

GH1 (4): F1L17_23465 [QEP67896.1]; F1L17_05585 [QEP64636.1]; F1L17_04400 [QEP64428.1]; F1L17_11795 [QEP65769.1]
GH2 (3): F1L17_17795 [QEP66868.1]; F1L17_03445 (EbgA) [QEP64252.1]; F1L17_11070 (UidA) [QEP65641.1]
GH3 (2): F1L17_13805 (NagZ) [QEP66137.1]; F1L17_08495 (BglX) [QEP65170.1]
GH4 (3): F1L17_21430 (MelA) [QEP67535.1]; F1L17_00105 (fragment) [QEP63634.1]; F1L17_10465 [QEP65530.1]
GH8 (1): F1L17_01075 (BcsZ) [QEP63807.1]
GH13 (4): F1L17_20815 (TreC) [QEP67419.1]; F1L17_12825 [QEP65960.1]; F1L17_00810 (MalS) [QEP63761.1]; F1L17_09465 (AmyA) [QEP65342.1]
GH23 (4): F1L17_04060 (MltC) [QEP67941.1]; F1L17_20030 (SltY) [QEP67273.1]; F1L17_13460 (EmtA) [QEP66071.1]; F1L17_06230 (MltF) [QEP64748.1]
GH23+CBM50+CBM50 (1): F1L17_18930 (MltD) [QEP67074.1]
GH24 (2): F1L17_15240 [QEP68035.1]; F1L17_11425 [QEP65706.1]
GH25 (1): F1L17_08645 [QEP65198.1]
GH31 (2): F1L17_22660 (YihQ) [QEP67756.1]; F1L17_00345 (YicI) [QEP63674.1]
GH32 (1): F1L17_07170 [QEP64923.1]
GH37 (2): F1L17_13440 [QEP66067.1]; F1L17_01135 (TreF) [QEP63819.1]
GH38 (1): F1L17_15965 (MngB) [QEP66536.1]
GH63 (1): F1L17_03425 [QEP64248.1]
GH65 (1): F1L17_12790 (YcjT) [QEP65953.1]
GH73 (1): F1L17_13930 (FlgJ) [QEP66162.1]
GH77 (1): F1L17_01810 (MalQ) [QEP63944.1]
GH102 (1): F1L17_05055 (MltA) [QEP64535.1]
GH103 (1): F1L17_05660 (MltB) [QEP64651.1]
GH104 (2): F1L17_18300 [QEP66959.1]; F1L17_07345 [QEP64955.1]
GH186 (2): F1L17_14090 (MdoG) [QEP68026.1]; F1L17_12425 [QEP65882.1]
GHnc (3): F1L17_04690 [QEP64476.1]; F1L17_00815 [QEP63762.1]; F1L17_13855 (YceG) [QEP66147.1]
GT2 (10): F1L17_17715 [QEP66854.1]; F1L17_08890 (WcaE) [QEP65243.1]; F1L17_00540 (WaaH) [QEP63712.1]; F1L17_08870 (WcaA) [QEP65239.1]; F1L17_01065 (BcsA) [QEP63805.1]; F1L17_08970 [QEP65258.1]; F1L17_14215 (PgaC) [QEP66213.1]; F1L17_14085 (MdoH) [QEP66192.1]; F1L17_00505 [QEP63705.1]; F1L17_07930 (ArnC) [QEP65067.1]
GT2+GT25 (1): F1L17_18645 [QEP67021.1]
GT4 (6): F1L17_08915 (WcaI) [QEP65247.1]; F1L17_08990 [QEP65262.1]; F1L17_08945 (WcaL) [QEP65253.1]; F1L17_08975 [QEP65259.1]; F1L17_08880 (WcaC) [QEP65241.1]; F1L17_00475 [QEP63699.1]
GT5 (1): F1L17_01735 (GlgA) [QEP63931.1]
GT8 (3): F1L17_00490 [QEP63702.1]; F1L17_00485 (WaaO) [QEP63701.1]; F1L17_00500 [QEP63704.1]
GT9 (3): F1L17_00470 (RfaQ) [QEP63698.1]; F1L17_00515 (RfaC) [QEP63707.1]; F1L17_00520 (RfaF) [QEP63708.1]
GT19 (1): F1L17_19080 (LpxB) [QEP67098.1]
GT20 (1): F1L17_09625 (OtsA) [QEP65369.1]
GT26 (1): F1L17_23080 (RffM) [QEP67827.1]
GT28 (1): F1L17_19530 (MurG) [QEP67182.1]
GT30 (1): F1L17_00465 [QEP63697.1]
GT35 (2): F1L17_01740 [QEP63932.1]; F1L17_01805 (MalP) [QEP63943.1]
GT51 (4): F1L17_19240 (MrcB) [QEP67128.1]; F1L17_01920 (MrcA) [QEP63965.1]; F1L17_02755 (MtgA) [QEP64122.1]; F1L17_06425 (PbpC) [QEP64786.1]
GT56 (1): F1L17_23090 (RffT) [QEP67829.1]
GT83 (1): F1L17_07915 (ArnT) [QEP65064.1]
GT119 (2): F1L17_16440 (MrdB) [QEP66617.1]; F1L17_19535 (FtsW) [QEP67183.1]
GT120 (1): F1L17_23085 (WzyE) [QEP67828.1]
GT121 (1): F1L17_00510 [QEP63706.1]
GT134 (1): F1L17_08965 (WzY) [QEP65257.1]
GTnc (2): F1L17_08980 [QEP65260.1]; F1L17_16830 (NrfB) [QEP66690.1]
CE4+GH153 (1): F1L17_14210 (PgaB) [QEP66212.1]
CE8 (1): F1L17_15755 [QEP66505.1]
CE9 (2): F1L17_03135 (NagA) [QEP64192.1]; F1L17_16240 (NagA) [QEP66586.1]
CE11 (1): F1L17_19500 (LpxC) [QEP67176.1]
CEnc (1): F1L17_20470 [QEP67356.1]
CBM34+GH13 (1): F1L17_17535 (MalZ) [QEP66821.1]
CBM48+GH13 (2): F1L17_01725 (GlgX) [QEP63929.1]; F1L17_01720 (GlgB) [QEP63928.1]
CBM50 (4): F1L17_05420 (NlpD) [QEP64604.1]; F1L17_04585 [QEP64463.1]; F1L17_09830 (MepM) [QEP65408.1]; F1L17_05850 (KbP) [QEP64684.1]